Paraburkholderia_fungorum_MAG_05__testmultiplegenomes_RAST_fbamodel_SEED_model (TheMEMOLab/SalmonMicrobialGenomeAtlas_SMGA): Riboflavin metabolism
Organism: Paraburkholderia fungorum
10 reactions and 10 genes.
The model file names no subsystems; reactions are grouped by the subsystem or pathway that their identifiers have in BiGG, VMH, KEGG or MetaCyc, so a group may be only a fragment of its pathway.

1. D ribulose 5 phosphate formate lyase L 3 4 dihydroxybutan 2 one 4 phosphate forming (rxn05040_c0), EC 4.1.99.12
   D-Ribulose5-phosphate -> Formate + H+ + 3-4-dihydroxy-2-butanone4-phosphate  (cytosol_0)
   Genes: Paraburkholderia_fungorum_MAG_05__testmultiplegenomes.RAST.CDS.1876 or Paraburkholderia_fungorum_MAG_05__testmultiplegenomes.RAST.CDS.669 or Paraburkholderia_fungorum_MAG_05__testmultiplegenomes.RAST.CDS.3211 or Paraburkholderia_fungorum_MAG_05__testmultiplegenomes.RAST.CDS.4929

2. 5 amino 6 D ribitylaminouracil butanedionetransferase (rxn03080_c0), EC 2.5.1.78
   4--1-D-Ribitylamino-5-aminouracil + 3-4-dihydroxy-2-butanone4-phosphate -> 2 H2O + Phosphate + H+ + 6-7-Dimethyl-8--1-D-ribityllumazine  (cytosol_0)
   Genes: Paraburkholderia_fungorum_MAG_05__testmultiplegenomes.RAST.CDS.4930

3. 6 7 Dimethyl 8 1 D ribityllumazine 6 7 dimethyl 8 1 D ribityllumazine 2 3 butanediyltransferase (rxn00048_c0), EC 2.5.1.9
   H+ + 2 6-7-Dimethyl-8--1-D-ribityllumazine -> Riboflavin + 4--1-D-Ribitylamino-5-aminouracil  (cytosol_0)
   Genes: Paraburkholderia_fungorum_MAG_05__testmultiplegenomes.RAST.CDS.4927

4. ATP:riboflavin 5'-phosphotransferase (rxn00392_c0), EC 2.7.1.26
   ATP + Riboflavin <-> ADP + FMN + H+  (cytosol_0)
   Genes: Paraburkholderia_fungorum_MAG_05__testmultiplegenomes.RAST.CDS.5012

5. ATP:FMN adenylyltransferase (rxn00122_c0), EC 2.7.7.2
   ATP + FMN -> PPi + FAD  (cytosol_0)
   Genes: Paraburkholderia_fungorum_MAG_05__testmultiplegenomes.RAST.CDS.5012

6. FAD nucleotidohydrolase (rxn00121_c0), EC 3.6.1.18, 3.6.1.9
   H2O + FAD <-> AMP + FMN + 2 H+  (cytosol_0)
   Genes: Paraburkholderia_fungorum_MAG_05__testmultiplegenomes.RAST.CDS.1602 or Paraburkholderia_fungorum_MAG_05__testmultiplegenomes.RAST.CDS.1602

7. GTP 7 8 8 9 dihydrolase diphosphate forming (rxn00300_c0), EC 3.5.4.25
   3 H2O + GTP -> PPi + Formate + 3 H+ + 2,5-Diamino-6-(5'-phosphoribosylamino)-4-pyrimidineone  (cytosol_0)
   Genes: Paraburkholderia_fungorum_MAG_05__testmultiplegenomes.RAST.CDS.4929 or Paraburkholderia_fungorum_MAG_05__testmultiplegenomes.RAST.CDS.669 or Paraburkholderia_fungorum_MAG_05__testmultiplegenomes.RAST.CDS.6178 or Paraburkholderia_fungorum_MAG_05__testmultiplegenomes.RAST.CDS.1876

8. 2 5 Diamino 6 hydroxy 4 5 phosphoribosylamino pyrimidine 2 aminohydrolase (rxn02475_c0), EC 3.5.4.26
   H2O + H+ + 2,5-Diamino-6-(5'-phosphoribosylamino)-4-pyrimidineone -> NH3 + 5-Amino-6--5-phosphoribosylaminouracil  (cytosol_0)
   Genes: Paraburkholderia_fungorum_MAG_05__testmultiplegenomes.RAST.CDS.4926

9. 5-amino-6-(5-phosphoribitylamino)uracil:NADP+ 1'-oxidoreductase (rxn02474_c0), EC 1.1.1.193
   NADP + 5-Amino-6--5-phosphoribitylaminouracil <-> NADPH + H+ + 5-Amino-6--5-phosphoribosylaminouracil  (cytosol_0)
   Genes: Paraburkholderia_fungorum_MAG_05__testmultiplegenomes.RAST.CDS.4926

10. 2,5-diamino-6-ribitylamino-4(3H)-pyrimidinone 5'-phosphate deaminase (rxn10506_c0), EC 3.5.4.-
   H2O + H+ + 2,5-diamino-6-ribitylamino-4(3H)-pyrimidinone 5'-phosphate -> NH3 + 5-Amino-6--5-phosphoribitylaminouracil  (cytosol_0)
   Genes: Paraburkholderia_fungorum_MAG_05__testmultiplegenomes.RAST.CDS.4926